Coenzyme A biosynthesis in Micromonospora pallida

Class: Cofactor biosynthesis. Proteins placed by automatic annotation (unreviewed entries).

Sub-pathway: CoA from (R)-pantothenate
Step 1 of 5: pantothenate kinase (EC 2.7.1.33). Genes: coaX (GA0074692_5586, A0A1C6TE74)
  (R)-pantothenate + ATP = (R)-4'-phosphopantothenate + ADP + H(+) [RHEA:16373]
Step 3 of 5: phosphopantothenoylcysteine decarboxylase (EC 4.1.1.36); phosphopantothenate--cysteine ligase (CTP) (EC 6.3.2.5). Genes: coaBC (GA0074692_2935, A0A1C6SLS8)
  N-[(R)-4-phosphopantothenoyl]-L-cysteine + H(+) = (R)-4'-phosphopantetheine + CO2 [RHEA:16793]
  (R)-4'-phosphopantothenate + L-cysteine + CTP = N-[(R)-4-phosphopantothenoyl]-L-cysteine + CMP + diphosphate + H(+) [RHEA:19397]
Step 4 of 5: pantetheine-phosphate adenylyltransferase (EC 2.7.7.3). Genes: coaD (GA0074692_3703, A0A1C6SWM6), coaD (GA0074692_4029, A0A1C6T042)
  (R)-4'-phosphopantetheine + ATP + H(+) = 3'-dephospho-CoA + diphosphate [RHEA:19801]
Step 5 of 5: dephospho-CoA kinase (EC 2.7.1.24). Genes: coaE (GA0074692_0497, A0A1C6RP47)
  3'-dephospho-CoA + ATP = ADP + CoA + H(+) [RHEA:18245]
